Neuroactive ligand-receptor interaction - Oncorhynchus tshawytscha (Chinook salmon)
KEGG pathway otw04080
Organism: Oncorhynchus tshawytscha (Chinook salmon) (Eukaryotes > Animals > Fishes > other Teleostei)
The steps and any description are KEGG's general ones. This genome's genes are matched to them by orthology.
Class: Environmental Information Processing > Signaling molecules and interaction

[Interactions and regulation (reference wiring, genes placed by orthology)]
- Acetylcholine activates chrm2a group (chrm2a, chrm4b, 112228842 [CHRM1], 112245281 [CHRM2], 121839374 [CHRM2], 112253091 [CHRM3], 112260897 [CHRM3], 112261882 [CHRM3], 121844467 [CHRM3], 112249008 [CHRM4], 112217954 [CHRM5], 112251684 [CHRM5], 112256661 [CHRM5], 112261818 [CHRM5]).
- L-Adrenaline/L-Noradrenaline activates adra1ab group (adra1ab, adra1aa, adra2a, adra2b, 112230530 [ADRA1A], 112262961 [ADRA1A], 112220736 [ADRA1B], 112228089 [ADRA1B], 112231715 [ADRA1D], 112220245 [ADRA2B], 112230839 [ADRA2B], 112248622 [ADRA2B], 112214969 [ADRA2C], 112220759 [ADRA2C], 112228191 [ADRA2C], 112230624 [ADRA2C], 112256085 [ADRA2C], 121845046 [ADRA2C], 112259330 [ADRB3]).
- Dopamine activates drd4-rs group (drd4-rs, drd4a, drd4b, 112220672 [DRD1], 112241293 [DRD2], 112266713 [DRD2], 112214397 [DRD4], 112219080 [DRD4], 112252064 [DRD5], 112253438 [DRD5]).
- ghrl activates 121846184 [GHSR].
- pomca/112236651 [POMC]/112253676 [POMC] activates mc2r/112215217 [MC3R]/112261112 [MC4R].
- prss1 group (prss1, f2, plg, 112216618 [PRSS1_2_3], 112221412 [PRSS1_2_3], 112226548 [PRSS1_2_3], 112226990 [PRSS1_2_3], 112235277 [PRSS1_2_3], 112235295 [PRSS1_2_3], 112243088 [PRSS1_2_3], 112255230 [PRSS1_2_3], 112262680 [PRSS1_2_3], 112264910 [PRSS1_2_3], 121841366 [PRSS1_2_3], 112232253 [F2], 112263954 [GZMA]) activates f2r/112220293 [F2R]/112230805 [F2R].
- uts2d/112253294 [UTS2B] activates 112237850 [UTS2R].
- avp activates 112255491 [AVPR2].
- Anandamide/2-Arachidonoylglycerol activates cnr2/112250033 [CNR1]/112222636 [CNR2].
- ucn3l group (ucn3l, 112226974 [CRH], 112260439 [CRH], 112250346 [UCN], 112261901 [UCN], 112262457 [UCN2_3]) activates crhr1/112225893 [CRHR1]/112260650 [CRHR2].
- 112224876 [LYPD6B] activates chrnb1 group (chrnb1, chrnb1l, chrnd, chrne, 112225252 [CHRNA1], 112236792 [CHRNA1], 112241481 [CHRNA1], 112235758 [CHRNA3], 112255013 [CHRNA4], 112229993 [CHRNA7], 112220619 [CHRNA9], 112238669 [CHRNA9], 112220947 [CHRNB2], 112256244 [CHRNB2], 112260868 [CHRNG]).
- N-Acetylaspartylglutamate activates grin1a group (grin1a, grin1b, grin2bb, grin3a, 112233464 [GRIN1], 121844576 [GRIN2A], 112222182 [GRIN2B], 112235020 [GRIN2C], 112229855 [GRIN2D], 112266030 [GRIN2D], 121838685 [GRIN3A], 112237591 [GRIN3B]).
- 4-Aminobutanoate activates gabrb1 group (gabrb1, gabrzb, 112220581 [GABRA], 112241436 [GABRA], 112246838 [GABRA], 112246804 [GABRB], 112258112 [GABRB], 112231241 [GABRR]).
- Acetylcholine activates chrnb1 group.
- Serotonin activates htr1aa group (htr1aa, htr1d, htr4, htr5ab, 112224356 [HTR1], 112225530 [HTR2], 112237076 [HTR2], 112216565 [HTR5]).
- Histamine activates hrh1 group (hrh1, 112239996 [HRH1], 112241920 [HRH2], 112232110 [HRH3], 112248487 [HRH3]).
- npffl/112234314 [NPVF] activates npffr1l1/112249699 [NPFFR1].
- 112216567 [PRH] activates 112219846 [PRLHR]/112265941 [PRLHR].
- gnrh3/112264087 [GNRH] activates 112229697 [GNRHR]/112265906 [GNRHR].
- 112221461 [TRH] activates 112223143 [TRHR].
- ATP/UTP/ADP activates p2rx2 group (p2rx2, p2rx3a, p2rx4a, p2rx7, 112249662 [P2RX2], 112263060 [P2RX4], 112257864 [P2RX5], 112248347 [P2RX7]).
- L-Glutamate activates gria4b group (gria4b, gria4a, grik1a, grin1a, grin1b, grin2bb, grin3a, 112221056 [GRIA2], 112258042 [GRIA4], 112267285 [GRIA4], 112247935 [GRIK1], 112233464 [GRIN1], 121844576 [GRIN2A], 112222182 [GRIN2B], 112235020 [GRIN2C], 112229855 [GRIN2D], 112266030 [GRIN2D], 121838685 [GRIN3A], 112237591 [GRIN3B]).
- L-Aspartate activates gria4b group.
- L-Cysteate activates gria4b group.
- L-Homocysteic acid activates gria4b group.
- agt activates agtr2 group (agtr2, 112216162 [AGTR1], 112227449 [AGTR1], 121843335 [AGTR1]).
- pyya group (pyya, 112229442 [NPY], 112264402 [NPY], 121843323 [NPY]) activates 112248449 [NPY1R]/112231731 [GPR83].
- fshb/112256487 [CGA] activates fshr.
- lhb/112256487 [CGA] activates lhcgr/112260207 [LHCGR].
- Melatonin activates mtnr1ab group (mtnr1ab, mtnr1al, mtnr1c, 112231804 [MTNR1A], 112261389 [MTNR1A]).
- 1-Acyl-sn-glycerol 3-phosphate activates lpar4 group (lpar4, lpar5b, lpar2b, lpar2a, lpar3, 112219882 [LPAR1], 112248117 [LPAR1]).
- pth2/112262289 [PTH2] activates pth3r/pth1r/112260648 [PTH1R].
- adcyap1a/112215657 [ADCYAP]/112238213 [ADCYAP] activates adcyap1r1b.
- Glycine activates glra1 group (glra1, glra2, glrbb, 112220587 [GLRA1], 112233799 [GLRA2], 112261314 [GLRA3], 112243944 [GLRB]).
- beta-Alanine activates glra1 group.
- Taurine activates glra1 group.
- N-Arachidonyldopamine activates trpv1.
- 112259295 [GRP] activates nmbr/112217620 [NMBR]/112267652 [GRPR].
- 112248444 [KNG]/112251048 [KNG] activates bdkrb1 group (bdkrb1, 112218120 [BDKRB2], 112250496 [BDKRB2], 112257165 [BDKRB2], 112261610 [BDKRB2], 112261611 [BDKRB2]).
- Bombesin activates nmbr/112217620 [NMBR]/112267652 [GRPR].
- pomca group (pomca, penka, pdyn, 112236651 [POMC], 112253676 [POMC], 112236433 [PNOC]) activates oprk1 group (oprk1, oprm1, oprl1, 112227557 [OPRK1], 112234581 [OPRM1], 112236318 [OPRL1]).
- Morphine activates oprk1 group.
- Endomorphin-1/Endomorphin-2 activates oprk1 group.
- Prostaglandin E2 activates ptger3 group (ptger3, 112230216 [PTGER1], 112258820 [PTGER1], 112259056 [PTGER1], 112261470 [PTGER2], 112252142 [PTGER4]).
- Sphingosine 1-phosphate/Sphinganine 1-phosphate activates s1pr1 group (s1pr1, 112251541 [S1PR1], 112226082 [S1PR2], 112250771 [S1PR4], 112252176 [S1PR4], 112234587 [S1PR5], 112247008 [S1PR5]).
- Leukotriene B4 activates 112259845 [LTB4R1]/112226723 [LTB4R2]/112254085 [LTB4R2].
- N-Oleoyldopamine activates trpv1.
- Anandamide activates trpv1.
- Porphyrin activates tspo.
- Palmitoylethanolamide activates trpv1.
- c5 activates 112259306 [C5AR1].
- 112265950 [CCK] activates 112219916 [CCKAR]/112267741 [CCKAR].
- sst7/sst6 activates sstr1b group (sstr1b, sstr1a, 112257171 [SSTR1], 112260086 [SSTR1]).
- hcrt/112225833 [HCRT] activates hcrtr2.
- Prostaglandin F2alpha activates ptgfr.
- Prostaglandin I2 activates 112265078 [PTGIR].
- insl5a group (insl5a, 112259298 [RLN3], 121845056 [RLN3], 112227180 [INSL5]) activates rxfp3.3b/112249760 [RXFP3].
- L-Glutamate/L-Aspartate/L-Cysteate activates grm1a group (grm1a, grm1b, grm5b, grm6a, grm7, grm8b, 112217708 [GRM1], 112256918 [GRM1], 112241035 [GRM5], 112254365 [GRM6], 112262523 [GRM6], 112215712 [GRM7], 112222287 [GRM7], 112263258 [GRM7], 112215038 [GRM8], 112217165 [GRM8], 112218221 [GRM8]).
- gh1/112225899 [GH]/112265609 [GH] activates ghrb/ghra.
- Cortisol activates 112221237 [NR3C1] group (112221237 [NR3C1], 112228297 [NR3C1], 112241349 [NR3C1], 112258127 [NR3C1]).
- Triiodothyronine/Thyroxine activates 112223551 [THRA] group (112223551 [THRA], 112224754 [THRA], 112252251 [THRA], 112258427 [THRA], 112229625 [THRB], 112264602 [THRB]).
- edn1/112236432 [EDN1] activates 112247854 [EDNRA]/112261298 [EDNRA].
- tac1/112229612 [TAC1]/112223641 [TAC4] activates 112248668 [TACR1].
- tac1/112229612 [TAC1] activates tacr2/112224667 [TACR2].
- Adenosine activates 112262659 [ADORA1] group (112262659 [ADORA1], 112263095 [ADORA1], 112220342 [ADORA2A], 112248351 [ADORA2A], 112228570 [ADORA2B]).
- ATP/UTP/ADP activates p2ry10 group (p2ry10, lpar4, lpar5b, 112223051 [P2RY1], si:dkey-6n21.13, 112220631 [P2RY4], 112256187 [P2RY4], 112266103 [P2RY4], 112214950 [LPAR6], 112228650 [LPAR6], 112260825 [CXCR8], 112238462 [P2RY13], 112265744 [P2RY13]).
- Leukotriene C4/Leukotriene D4/Leukotriene E4 activates cysltr2b/112259092 [CYSLTR2].
- 4-Aminobutanoate activates gabbr2/112225428 [GPR156].
- lepa/121839791 [LEP] activates lepr/112250617 [LEPR].
- prl/prl2/112252255 [PRL] activates prlrb/prlra.
- Progesterone activates pgrmc2 group (pgrmc2, 112222916 [PGRMC1_2], 112228535 [PGRMC1_2], 112257911 [PGRMC1_2], 112258975 [PGRMC1_2]).
- Progesterone activates paqr9.
- Progesterone activates the complex of pgrmc2 group + tmem97.

[Genes]
- 112216618: trypsin I-P1-like [K01312; EC 3.4.21.4]
- 112221412: trypsin [K01312; EC 3.4.21.4]
- prss1 (112222767): trypsin-1 [K01312; EC 3.4.21.4]
- 112226548: trypsin-2-like [K01312; EC 3.4.21.4]
- 112226990: trypsin-3-like isoform X1 [K01312; EC 3.4.21.4]
- 112235277: trypsin-2-like [K01312; EC 3.4.21.4]
- 112235295: trypsinogen-like protein 3 [K01312; EC 3.4.21.4]
- 112243088: trypsin-1 [K01312; EC 3.4.21.4]
- 112255230: trypsin-like [K01312; EC 3.4.21.4]
- 112262680: trypsin-like [K01312; EC 3.4.21.4]
- 112264910: trypsin-3-like [K01312; EC 3.4.21.4]
- 121841366: trypsin-2-like [K01312; EC 3.4.21.4]
- 112232253: prothrombin [K01313; EC 3.4.21.5]
- f2 (112249021): prothrombin [K01313; EC 3.4.21.5]
- plg (112217598): plasminogen [K01315; EC 3.4.21.7]
- 112263954: granzyme A [K01352; EC 3.4.21.78]
- 112248444: kininogen-1 [K03898]
- 112251048: kininogen-1 [K03898]
- 112220293: proteinase-activated receptor 1 [K03914]
- 112230805: proteinase-activated receptor 1 [K03914]
- f2r (112262777): proteinase-activated receptor 1 isoform X1 [K03914]
- 112218120: B2 bradykinin receptor [K03916]
- 112250496: B2 bradykinin receptor-like [K03916]
- bdkrb1 (112257164): B1 bradykinin receptor [K03916]
- 112257165: B2 bradykinin receptor [K03916]
- 112261610: LOW QUALITY PROTEIN: B2 bradykinin receptor-like [K03916]
- 112261611: B2 bradykinin receptor [K03916]
- 112230398: LOW QUALITY PROTEIN: complement C3 [K03990]
- 112246076: complement C3 [K03990]
- 112246089: complement C3-like [K03990]
- 112246615: complement C3-like [K03990]
- 112265517: LOW QUALITY PROTEIN: complement C3-like [K03990]
- c5 (112248904): complement C5 [K03994]
- 112259306: C3a anaphylatoxin chemotactic receptor-like [K04010]
- 112228842: muscarinic acetylcholine receptor M3-like [K04129]
- chrm2a (112217277): LOW QUALITY PROTEIN: muscarinic acetylcholine receptor M2 [K04130]
- 112245281: muscarinic acetylcholine receptor M2-like [K04130]
- 121839374: muscarinic acetylcholine receptor M2-like [K04130]
- 112253091: muscarinic acetylcholine receptor M3 [K04131]
- 112260897: muscarinic acetylcholine receptor M3-like [K04131]
- 112261882: muscarinic acetylcholine receptor M3 [K04131]
- 121844467: LOW QUALITY PROTEIN: muscarinic acetylcholine receptor M3-like [K04131]
- chrm4b (112218297): muscarinic acetylcholine receptor M4 [K04132]
- 112249008: muscarinic acetylcholine receptor M4-like [K04132]
- 112217954: muscarinic acetylcholine receptor M5-like [K04133]
- 112251684: muscarinic acetylcholine receptor M5-like [K04133]
- 112256661: muscarinic acetylcholine receptor M5-like [K04133]
- 112261818: muscarinic acetylcholine receptor M5-like [K04133]
- adra1ab (112219843): adrenergic receptor alpha-1A [K04135]
- 112230530: adrenergic receptor alpha-1A [K04135]
- adra1aa (112249680): adrenergic receptor alpha-1A [K04135]
- 112262961: adrenergic receptor alpha-1A [K04135]
- 112220736: alpha-1A adrenergic receptor [K04136]
- 112228089: alpha-1A adrenergic receptor-like [K04136]
- 112231715: alpha-1D adrenergic receptor [K04137]
- adra2a (112236770): alpha-2A adrenergic receptor [K04138]
- 112220245: alpha-2B adrenergic receptor [K04139]
- 112230839: alpha-2B adrenergic receptor [K04139]
- 112248622: alpha-2B adrenergic receptor-like [K04139]
- adra2b (112262733): alpha-2B adrenergic receptor [K04139]
- 112214969: alpha-2 adrenergic receptor-like [K04140]
- 112220759: alpha-2Db adrenergic receptor-like [K04140]
- 112228191: alpha-2Db adrenergic receptor-like [K04140]
- 112230624: alpha-2Db adrenergic receptor-like [K04140]
- 112256085: alpha-2Db adrenergic receptor [K04140]
- 121845046: alpha-2C adrenergic receptor-like [K04140]
- 112259330: beta-1 adrenergic receptor [K04143]
- 112220672: D(1) dopamine receptor-like [K04144]
- 112241293: D(2) dopamine receptor A [K04145]
- 112266713: D(2)-like dopamine receptor [K04145]
- 112214397: dopamine receptor D4 [K04147]
- drd4-rs (112216807): dopamine receptor D4 [K04147]
- 112219080: dopamine receptor D4 [K04147]
- drd4a (112222030): dopamine receptor D4 [K04147]
- drd4b (112240898): dopamine receptor D4 [K04147]
- 112239996: histamine receptor H1 [K04149]
- hrh1 (112248144): histamine receptor H1 [K04149]
- 112241920: histamine H2 receptor [K04150]
- 112232110: histamine H3 receptor-like isoform X1 [K04151]
- 112248487: histamine H3 receptor-like [K04151]
- 112224356: 5-hydroxytryptamine receptor 1F-like [K04153]
- htr1aa (112249722): 5-hydroxytryptamine (serotonin) receptor 1A a [K04153]
- htr1d (112262344): 5-hydroxytryptamine receptor 1D [K04153]
- 112225530: 5-hydroxytryptamine receptor 2A-like [K04157]
- 112237076: 5-hydroxytryptamine receptor 2C [K04157]
- htr4 (112256060): 5-hydroxytryptamine receptor 4 isoform X1 [K04160]
- 112216565: 5-hydroxytryptamine receptor 5 [K04161]
- htr5ab (112227558): 5-hydroxytryptamine receptor 5 [K04161]
- 112216162: LOW QUALITY PROTEIN: type-1 angiotensin II receptor [K04166]
- 112227449: type-1B angiotensin II receptor-like [K04166]
- 121843335: type-1 angiotensin II receptor-like [K04166]
- agtr2 (112228715): angiotensin II receptor type 2 [K04167]
- 112217620: neuromedin B receptor [K04168]
- nmbr (112250184): neuromedin B receptor [K04168]
- 112267652: gastrin-releasing peptide receptor-like [K04169]
- 112219916: cholecystokinin receptor-like [K04194]
- 112267741: cholecystokinin receptor-like [K04194]
- 112247854: endothelin receptor type B-like [K04197]
- 112261298: endothelin receptor type B-like isoform X1 [K04197]
- mc2r (112240494): melanocortin 2 receptor [K04200]
- 112215217: melanocortin 3 receptor [K04201]
- 112261112: melanocortin receptor 4-like [K04202]
- 112248449: neuropeptide Y receptor type 1-like [K04204]
- 112231731: G protein-coupled receptor 83 [K04210]
- 112227557: kappa-type opioid receptor [K04214]
- oprk1 (112247403): kappa-type opioid receptor [K04214]
- oprm1 (112224543): mu-type opioid receptor [K04215]
- 112234581: mu-type opioid receptor [K04215]
- oprl1 (112234273): nociceptin receptor [K04216]
- 112236318: nociceptin receptor [K04216]
- sstr1b (112214807): somatostatin receptor 1 [K04217]
- 112257171: somatostatin receptor 1 [K04217]
- 112260086: somatostatin receptor 1 [K04217]
- sstr1a (112261599): somatostatin receptor 1 [K04217]
- 112248668: substance-P receptor-like [K04222]
- 112224667: tachykinin receptor 2 [K04223]
- tacr2 (112257220): tachykinin receptor 2 [K04223]
- 112255491: vasopressin V2 receptor-like [K04228]
- hcrtr2 (112224631): hypocretin (orexin) receptor 2 [K04239]
- 112249699: neuropeptide FF receptor 1-like [K04240]
- npffr1l1 (112257281): neuropeptide FF receptor 1 like 1 [K04240]
- 112237850: urotensin-2 receptor-like [K04241]
- fshr (112224765): follicle stimulating hormone receptor [K04247]
- lhcgr (112224585): lutropin-choriogonadotropic hormone receptor isoform X2 [K04248]
- 112260207: lutropin-choriogonadotropic hormone receptor-like [K04248]
- 112230216: prostaglandin E2 receptor EP1 subtype [K04258]
- 112258820: prostaglandin E2 receptor EP1 subtype [K04258]
- 112259056: prostaglandin E2 receptor EP1 subtype-like [K04258]
- 112261470: prostaglandin E2 receptor EP2 subtype [K04259]
- ptger3 (112218038): prostaglandin E receptor 3 [K04260]
- 112252142: prostaglandin E2 receptor EP4 subtype-like [K04261]
- ptgfr (112246688): prostaglandin F receptor [K04262]
- 112265078: prostacyclin receptor [K04263]
- 112262659: adenosine receptor A1-like [K04265]
- 112263095: adenosine receptor A1-like [K04265]
- 112220342: adenosine receptor A2b-like [K04266]
- 112248351: adenosine receptor A2b [K04266]
- 112228570: adenosine receptor A2b [K04267]
- 112223051: P2Y purinoceptor 1 [K04270]
- si:dkey-6n21.13 (112214525): P2Y purinoceptor 4 [K04271]
- 112220631: P2Y purinoceptor 4 [K04271]
- 112256187: P2Y purinoceptor 4 [K04271]
- 112266103: P2Y purinoceptor 4 [K04271]
- 112214950: lysophosphatidic acid receptor 6 [K04273]
- 112228650: lysophosphatidic acid receptor 6 [K04273]
- p2ry10 (112237914): P2Y purinoceptor 10 [K04274]
- lpar4 (112236474): lysophosphatidic acid receptor 4 [K04275]
- lpar5b (112265982): lysophosphatidic acid receptor 4 [K04275]
- 112260825: C-X-C chemokine receptor type 8 [K04276]
- 112250033: cannabinoid receptor type 1A-like [K04277]
- 112222636: cannabinoid receptor 2 [K04278]
- cnr2 (112245035): cannabinoid receptor 2 [K04278]
- 112229697: gonadotropin-releasing hormone II receptor-like [K04280]
- 112265906: gonadotropin-releasing hormone II receptor-like [K04280]
- 112223143: thyrotropin-releasing hormone receptor-like [K04282]
- 121846184: growth hormone secretagogue receptor type 1-like isoform X1 [K04284]
- 112231804: melatonin receptor type 1A [K04285]
- mtnr1ab (112255981): melatonin receptor type 1A [K04285]
- mtnr1al (112257059): melatonin receptor type 1A [K04285]
- mtnr1c (112259082): melatonin receptor type 1A [K04285]
- 112261389: melatonin receptor type 1A [K04285]
- 112251541: sphingosine 1-phosphate receptor 1 [K04288]
- s1pr1 (112252084): sphingosine 1-phosphate receptor 1 [K04288]
- 112219882: lysophosphatidic acid receptor 1 isoform X1 [K04289]
- 112248117: lysophosphatidic acid receptor 1 [K04289]
- lpar2b (112241165): lysophosphatidic acid receptor 2b isoform X1 [K04291]
- lpar2a (112258454): lysophosphatidic acid receptor 2a isoform X1 [K04291]
- 112226082: sphingosine 1-phosphate receptor 2 [K04292]
- 112250771: sphingosine 1-phosphate receptor 4 [K04293]
- 112252176: sphingosine 1-phosphate receptor 4 [K04293]
- lpar3 (112217419): lysophosphatidic acid receptor 3 [K04294]
- 112234587: sphingosine 1-phosphate receptor 1 [K04295]
- 112247008: sphingosine 1-phosphate receptor 1 [K04295]
- 112259845: leukotriene B4 receptor 1-like [K04296]
- 112226723: leukotriene B4 receptor 1 [K04297]
- 112254085: leukotriene B4 receptor 1 isoform X1 [K04297]
- 112219846: prolactin-releasing peptide receptor-like [K04314]
- 112265941: prolactin-releasing peptide receptor-like [K04314]
- cysltr2b (112238136): cysteinyl leukotriene receptor 2 [K04323]
- 112259092: cysteinyl leukotriene receptor 2 [K04323]
- 112225893: corticotropin releasing hormone receptor 1 [K04578]
- crhr1 (112258497): corticotropin releasing hormone receptor 1 [K04578]
- 112260650: corticotropin-releasing factor receptor 2 isoform X2 [K04579]
- 112266063: gastric inhibitory polypeptide receptor [K04580]
- gipr (112266784): gastric inhibitory polypeptide receptor [K04580]
- 112223299: glucagon receptor-like isoform X2 [K04583]
- gcgrb (121845225): glucagon receptor isoform X1 [K04583]
- 121845377: glucagon receptor-like [K04583]
- pth3r (112223879): parathyroid hormone receptor 1 [K04585]
- pth1r (112226782): parathyroid hormone receptor 1 [K04585]
- 112260648: parathyroid hormone receptor 1 [K04585]
- adcyap1r1b (112251336): pituitary adenylate cyclase-activating polypeptide type I receptor [K04587]
- 112217708: metabotropic glutamate receptor 1-like isoform X1 [K04603]
- grm1a (112232976): metabotropic glutamate receptor 1 isoform X1 [K04603]
- 112256918: metabotropic glutamate receptor 1-like isoform X1 [K04603]
- grm1b (112261499): metabotropic glutamate receptor 1b isoform X1 [K04603]
- 112241035: metabotropic glutamate receptor 5 [K04604]
- grm5b (112267482): metabotropic glutamate receptor 5 [K04604]
- grm6a (112221336): glutamate receptor, metabotropic 6a [K04608]
- 112254365: metabotropic glutamate receptor 6-like [K04608]
- 112262523: metabotropic glutamate receptor 6-like [K04608]
- 112215712: metabotropic glutamate receptor 7 isoform X1 [K04609]
- 112222287: metabotropic glutamate receptor 7 isoform X2 [K04609]
- grm7 (112255367): metabotropic glutamate receptor 7 isoform X1 [K04609]
- 112263258: metabotropic glutamate receptor 7-like [K04609]
- 112215038: metabotropic glutamate receptor 8 isoform X1 [K04610]
- 112217165: metabotropic glutamate receptor 8 isoform X1 [K04610]
- 112218221: metabotropic glutamate receptor 8-like [K04610]
- grm8b (112219491): glutamate receptor, metabotropic 8b [K04610]
- gabbr2 (112264343): gamma-aminobutyric acid type B receptor subunit 2 [K04615]
- 112225428: probable G-protein coupled receptor 156 [K04617]
- 112225252: acetylcholine receptor subunit alpha [K04803]
- 112236792: acetylcholine receptor subunit alpha [K04803]
- 112241481: acetylcholine receptor subunit alpha [K04803]
- 112235758: neuronal acetylcholine receptor subunit alpha-3-like [K04805]
- 112255013: neuronal acetylcholine receptor subunit alpha-4-like [K04806]
- 112229993: neuronal acetylcholine receptor subunit alpha-7-like [K04809]
- 112220619: neuronal acetylcholine receptor subunit alpha-9-II [K04810]
- 112238669: neuronal acetylcholine receptor subunit alpha-9-I [K04810]
- chrnb1 (112214660): nicotinic acetylcholine receptor beta-1 [K04812]
- chrnb1l (112261038): nicotinic acetylcholine receptor beta-1 [K04812]
- 112220947: neuronal acetylcholine receptor subunit beta-2-like [K04813]
- 112256244: neuronal acetylcholine receptor subunit beta-2-like [K04813]
- chrnd (112236924): nicotinic acetylcholine receptor delta [K04816]
- chrne (112257771): nicotinic acetylcholine receptor epsilon [K04817]
- 112260868: nicotinic acetylcholine receptor gamma [K04818]
- lepr (112234779): leptin receptor [K05062]
- 112250617: leptin receptor [K05062]
- ghrb (112230954): growth hormone receptor [K05080]
- ghra (112248823): growth hormone receptor a isoform X1 [K05080]
- prlrb (112232826): prolactin receptor [K05081]
- prlra (112259496): prolactin receptor [K05081]
- 112220581: gamma-aminobutyric acid receptor subunit alpha-4-like [K05175]
- 112241436: gamma-aminobutyric acid receptor subunit alpha-6-like [K05175]
- 112246838: gamma-aminobutyric acid receptor subunit alpha-2-like isoform X1 [K05175]
- 112246804: gamma-aminobutyric acid receptor subunit beta-1-like isoform X1 [K05181]
- 112258112: gamma-aminobutyric acid receptor subunit beta-2 [K05181]
- gabrb1 (112261654): gamma-aminobutyric acid receptor subunit beta-1 [K05181]
- gabrzb (112252844): gamma-aminobutyric acid receptor subunit pi isoform X1 [K05189]
- 112231241: gamma-aminobutyric acid receptor subunit rho-3-like [K05190]
- 112220587: glycine receptor subunit alphaZ1 isoform X1 [K05193]
- glra1 (121846945): glycine receptor subunit alphaZ1 [K05193]
- glra2 (112225463): glycine receptor alpha-2 [K05194]
- 112233799: glycine receptor alpha-2 [K05194]
- 112261314: glycine receptor subunit alpha-3-like [K05195]
- glrbb (112221055): glycine receptor subunit beta isoform X1 [K05196]
- 112243944: glycine receptor subunit beta [K05196]
- 112221056: glutamate receptor 2 isoform X1 [K05198]
- gria4b (112228391): glutamate receptor 4 [K05200]
- 112258042: glutamate receptor 4 [K05200]
- 112267285: glutamate receptor 4 [K05200]
- gria4a (112267473): glutamate receptor 4 [K05200]
- grik1a (112230724): glutamate receptor, ionotropic kainate 1 [K05201]
- 112247935: glutamate receptor, ionotropic kainate 1 [K05201]
- grin1a (112219354): glutamate receptor ionotropic, NMDA 1 [K05208]
- 112233464: glutamate receptor ionotropic, NMDA 1 [K05208]
- grin1b (112248914): glutamate receptor ionotropic, NMDA 1 [K05208]
- 121844576: glutamate receptor ionotropic, NMDA 2A [K05209]
- 112222182: glutamate receptor ionotropic, NMDA 2B [K05210]
- grin2bb (112240543): glutamate receptor ionotropic, NMDA 2B [K05210]
- 112235020: glutamate receptor ionotropic, NMDA 2C-like isoform X1 [K05211]
- 112229855: glutamate receptor ionotropic, NMDA 2D-like [K05212]
- 112266030: glutamate receptor ionotropic, NMDA 2D-like [K05212]
- grin3a (112259474): glutamate receptor ionotropic, NMDA 3A [K05213]
- 121838685: glutamate receptor ionotropic, NMDA 3A [K05213]
- 112237591: glutamate receptor ionotropic, NMDA 3B-like [K05214]
- 112249662: P2X purinoceptor 2 [K05216]
- p2rx2 (112263294): P2X purinoceptor 2 [K05216]
- p2rx3a (112220526): P2X purinoceptor 3a [K05217]
- p2rx4a (112220063): P2X purinoceptor 4 [K05218]
- 112263060: P2X purinoceptor 4 [K05218]
- 112257864: P2X purinoceptor 5 [K05219]
- 112248347: P2X purinoceptor 4-like [K05220]
- p2rx7 (112263059): P2X purinoceptor 4 isoform X1 [K05220]
- trpv1 (112228563): transient receptor potential cation channel subfamily V member 1 [K05222]
- 112259295: gastrin-releasing peptide [K05224]
- apln (112256367): apelin [K05225]
- 112265950: cholecystokinin-like isoform X1 [K05226]
- 112236651: pro-opiomelanocortin [K05228]
- 112253676: pro-opiomelanocortin A [K05228]
- pomca (112256958): LOW QUALITY PROTEIN: proopiomelanocortin a [K05228]
- 112229442: pro-neuropeptide Y [K05232]
- 112264402: pro-neuropeptide Y [K05232]
- 121843323: pro-neuropeptide Y-like [K05232]
- pyya (112259413): peptide YY-A [K05233]
- nts (112219148): neurotensin [K05235]
- 112253388: neurotensin [K05235]
- sst7 (112216599): cortistatin [K05238]
- sst6 (112216600): cortistatin [K05238]
- 112229612: tachykinin 1 [K05239]
- tac1 (112264593): tachykinin 1 [K05239]
- 112235946: tachykinin-3 isoform X2 [K05240]
- 112223641: protachykinin-1-like [K05241]
- avp (112249718): vasotocin-neurophysin VT 2 [K05242]
- 112252242: galanin peptides isoform X1 [K05244]
- 112225833: hypocretin (orexin) neuropeptide [K05246]
- hcrt (112259421): hypocretin (orexin) neuropeptide [K05246]
- npffl (112241693): neuropeptide FF-amide peptide [K05247]
- nmu (112235963): neuromedin U [K05249]
- 112251822: neuromedin U [K05249]
- fshb (112232279): follitropin subunit beta [K05250]
- 112221229: thyrotropin subunit beta [K05251]
- tshba (112254205): thyrotropin subunit beta [K05251]
- gnrh3 (112251199): gonadotropin-releasing hormone 3 [K05252]
- 112264087: progonadoliberin-1 [K05252]
- 112221461: pro-thyrotropin-releasing hormone-A [K05253]
- ghrl (112262217): ghrelin [K05254]
- 112226974: corticoliberin-like [K05256]
- 112260439: corticoliberin-1 isoform X1 [K05256]
- ucn3l (112248148): urocortin 2/3 [K05257]
- 112262457: urocortin 2/3 [K05257]
- ghrh (112254336): growth hormone-releasing hormone [K05260]
- 112215657: pituitary adenylate cyclase-activating polypeptide [K05262]
- adcyap1a (112227969): pituitary adenylate cyclase-activating polypeptide [K05262]
- 112238213: pituitary adenylate cyclase-activating polypeptide [K05262]
- mlnr (112237252): motilin receptor [K05266]
- npb (112237040): preproneuropeptide B [K05267]
- 112216567: prolactin-releasing peptide [K05269]
- lepa (112218616): leptin [K05424]
- 121839791: leptin [K05424]
- 112225899: somatotropin-2 [K05438]
- gh1 (112258502): somatotropin [K05438]
- 112265609: somatolactin isoform X2 [K05438]
- 112252255: prolactin [K05439]
- prl (112258428): prolactin [K05439]
- prl2 (121845981): prolactin [K05439]
- 112223551: thyroid hormone receptor alpha isoform X1 [K05547]
- 112224754: thyroid hormone receptor alpha-like isoform X1 [K05547]
- 112252251: thyroid hormone receptor alpha-like [K05547]
- 112258427: thyroid hormone receptor alpha isoform X1 [K05547]
- tspo (112215322): translocator protein [K05770]
- 112221237: glucocorticoid receptor isoform X1 [K05771]
- 112228297: glucocorticoid receptor isoform X1 [K05771]
- 112241349: glucocorticoid receptor isoform X1 [K05771]
- 112258127: glucocorticoid receptor-like isoform X1 [K05771]
- 112252064: D(1)-like dopamine receptor [K05840]
- 112253438: LOW QUALITY PROTEIN: D(1C) dopamine receptor-like [K05840]
- 112229625: thyroid hormone receptor beta isoform X1 [K08362]
- 112264602: thyroid hormone receptor beta isoform X1 [K08362]
- 112238462: P2Y purinoceptor 13 [K08388]
- 112265744: P2Y purinoceptor 14 [K08388]
- rxfp3.3b (112219084): relaxin-3 receptor 1 [K08397]
- 112249760: relaxin-3 receptor 1 [K08397]
- lhb (112224559): lutropin subunit beta [K08521]
- 112256487: glycoprotein hormones alpha chain 1 [K08522]
- agt (112224539): angiotensinogen [K09821]
- 112215076: calcitonin gene-related peptide-like isoform X1 [K12332]
- 112218256: pro-adrenomedullin [K12333]
- 112219089: pro-adrenomedullin [K12333]
- pdyn (112216591): proenkephalin B (prodynorphin) [K15840]
- edn1 (112229569): endothelin-1 [K16366]
- 112236432: endothelin-1 [K16366]
- 112222916: membrane-associated progesterone receptor component 2-like [K17278]
- 112228535: membrane-associated progesterone receptor component 1 [K17278]
- pgrmc2 (112241146): membrane-associated progesterone receptor component 2 [K17278]
- 112257911: membrane-associated progesterone receptor component 1 [K17278]
- 112258975: membrane-associated progesterone receptor component 1 [K17278]
- penka (112261097): proenkephalin-A [K18832]
- 112259298: relaxin-3-like [K22000]
- 121845056: relaxin-3-like [K22000]
- 112227180: insulin-like 5 [K22001]
- insl5a (112248324): insulin-like 5 [K22001]
- 112250346: UI-like [K23142]
- 112261901: UI [K23142]
- pth2 (112255782): tuberoinfundibular peptide of 39 residues [K23143]
- 112262289: tuberoinfundibular peptide of 39 residues [K23143]
- 112253294: urotensin-2B [K24267]
- uts2d (121846598): urotensin-2B [K24267]
- 112216962: protein ADM2 [K25343]
- adm2b (112219119): protein ADM2 [K25343]
- apela (121845503): apelin receptor early endogenous ligand [K25355]
- 112224876: ly6/PLAUR domain-containing protein 6B [K25368]
- 112215067: glycoprotein hormone alpha-2 [K25483]
- gpha2 (121847599): glycoprotein hormone alpha-2 [K25483]
- 112237957: glycoprotein hormone beta-5-like isoform X1 [K25484]
- 112246862: glycoprotein hormone beta-5-like [K25484]
- 112234314: pro-FMRFamide-related neuropeptide VF [K25692]
- 112214410: spexin prohormone 1-like [K25694]
- vgf (112214534): neurosecretory protein VGF [K25695]
- si:dkey-175g6.2 (112241200): neurosecretory protein VGF [K25695]
- 112236433: proenkephalin-B-like [K25696]
- paqr9 (112214843): membrane progestin receptor epsilon [K26170]
- tmem97 (112265762): sigma intracellular receptor 2 [K26171]
- 112215779: opioid growth factor receptor [K27951]
- 112254394: opioid growth factor receptor-like protein 1 [K27951]
